Pathway: Glycerolipid metabolism - Laribacter hongkongensis
KEGG pathway lhk00561
Organism: Laribacter hongkongensis (Prokaryotes > Bacteria > Betaproteobacteria > Laribacter)
Derived from the reference map by orthology, which does not show that the pathway is active here.
Only part of this genome's gene assignments is listed here.
Class: Metabolism > Lipid metabolism

[Reactions]
  1-Acyl-sn-glycerol 3-phosphate => Phosphatidate. Phosphatidate + CoA <=> 1-Acyl-sn-glycerol 3-phosphate + Acyl-CoA (R02241, EC 2.3.1.51). Catalysed by 1-acyl-sn-glycerol-3-phosphate acyltransferase: LHK_00750.
  Glycerol => sn-Glycerol 3-phosphate. ATP + Glycerol <=> ADP + sn-Glycerol 3-phosphate (R00847, EC 2.7.1.30). Catalysed by glycerol kinase: glpK2 (LHK_03100).
  Acyl phosphate + sn-Glycerol 3-phosphate => 1-Acyl-sn-glycerol 3-phosphate. Acyl phosphate + sn-Glycerol 3-phosphate <=> 1-Acyl-sn-glycerol 3-phosphate + Orthophosphate (R12241, EC 2.3.1.275). Catalysed by acyl phosphate:glycerol-3-phosphate acyltransferase: LHK_00623.
  1,2-Diacyl-sn-glycerol => Phosphatidate. ATP + 1,2-Diacyl-sn-glycerol <=> ADP + Phosphatidate (R02240, EC 2.7.1.107). Catalysed by diacylglycerol kinase (ATP): LHK_02109.
  Acyl-[acyl-carrier protein] => Acyl phosphate. Acyl-[acyl-carrier protein] + Orthophosphate <=> Acyl phosphate + Acyl-carrier protein (R12240, EC 2.3.1.274). Catalysed by phosphate acyltransferase: plsX (LHK_00573).
